Methionine biosynthesis in Syntrophobacter fumaroxidans MPOB

Genome GCF_000014965.1 (Thermodesulfobacteriota); 4 of 10 orthologous groups present.

- ThrA, Homoserine dehydrogenase (COG0460; EC 1.1.1.3): SFUM_RS06350 (WP_011698081.1, 440 aa)
- MetC, Cystathionine gamma-synthase (COG0626; EC 2.5.1.48): SFUM_RS13840 (WP_011699515.1, 400 aa)
- MetH2, Methionine synthase I, cobalamin-binding domain (COG1410; EC 2.1.1.13): SFUM_RS13270 (WP_011699409.1, 294 aa)
- MetK, S-adenosylmethionine synthetase (COG0192; EC 2.5.1.6): SFUM_RS01870 (WP_011697240.1, 389 aa)
Not found in this genome: MetA (COG1897), MET2 (COG2021), MET17 (COG2873), MetE (COG0620), MetH1 (COG0646), MetK2 (COG1812)
